Organism: Malassezia restricta CBS 7877. Proteins placed by automatic annotation (unreviewed entries).

Sub-pathway: phosphatidylethanolamine from CDP-diacylglycerol
Step 2 of 2: phosphatidylserine decarboxylase (EC 4.1.1.65). Genes: psd2 (DNF11_1266, A0A3G2S375)
  a 1,2-diacyl-sn-glycero-3-phospho-L-serine + H(+) = a 1,2-diacyl-sn-glycero-3-phosphoethanolamine + CO2 [RHEA:20828]

Not placed at a step:
Other members. Genes: psd3 (DNF11_2110, A0A3G2S558)

Pathway: phosphatidylethanolamine biosynthesis (phospholipid metabolism) in Malassezia restricta CBS 7877.
